Rubisco shunt

Organism: Zea mays NC350
Source: MaizeGDB_E2P2_NC350 E2P2 pathway table (computationally predicted pathway/genome database)

Identifier: PWY-5723
Pathway class: Generation of Precursor Metabolites and Energy
Linked pathways: pyruvate -> pyruvate decarboxylation to acetyl CoA
Evidence in the reference record: computational

Summary (from the reference record of this pathway):
Oil is a major carbon reserve in most plant seeds. Conversion of carbohydrates to oil is generally achieved by glycolysis I (from glucose 6-phosphate) and glycolysis IV (plant cytosol). Pyruvate, the end product of glycolysis, is further decarboxylated to acetyl-CoA, the precursor for fatty acid and oil biosynthesis. However, in the process, one-third of carbon is lost as CO2. An elegant experiment recently reported by Schwender et. al.[PMID 15592419], illustrated the existence of a Rubisco shunt. Comparing to glycolysis, the Rubisco shunt results in an increase of carbon conversion efficiency, yielding 20% more acetyl-CoA with 40% less carbon loss. They further showed that in oilseed rape, the Rubisco shunt is responsible for the production of 37% -75% of phosphoglycerate in the developing embryo. There are three stages in the Rubisco shunt. Stage I is composed of the non-oxidative pentose phosphate pathway (in reverse direction of what is shown in pentose phosphate pathway (non-oxidative branch)), where a series re-arrangement of carbon skeleton converts the six-carbon sugar fructose-6-phosphate to the five-carbon sugar ribulose-5-phosphate. Ribulose-5-phosphate is further converted to ribulose-1,5-bisphosphate. The net change is: 5 fructose-6-phosphate = 6 ribulose-1,5-bisphosphate Stage II is catalyzed by the carboxylase activity of Rubisco, which fixes one molecule CO2 with one molecule ribulose-1,5-bisphosphate yielding two molecules three-carbon phosphoglycerate. The net change is: 6 ribulose-1,5-bisphosphate + 6 CO2 = 12 phosphoglycerate In stage III, phosphoglycerate is converted to pyruvate via the later steps of glycolysis. Pyruvate is further metabolized to acetyl-CoA which fuels fatty acid biosynthesis (fatty acid biosynthesis initiation I and seed oil (diacylglycerol and triacylglycerol biosynthesis) accumulation. The net change is: 12 phosphoglycerate = 12 acetyl-CoA + 12 CO2 Overall, the net carbon stoichiometry via Rubisco shunt is: 5 fructose-6-phosphate = 12 acetyl-CoA + 6 CO2 Comparing to glycolysis: 5 fructose-6-phosphate = 10 acetyl-CoA + 10 CO2 Thus Rubisco shunt allows the conversion of carbohydrate into 20% more acetyl-CoA than glycolysis, and has 40% less carbon loss as CO2. Note that there is no active Calvin-Benson-Bassham cycle following the Rubisco step in developing seeds. This allows the continuation of Rubisco shunt to stage III. The whole pathway is located in the plastid.

Steps:
1. β-D-fructofuranose 6-phosphate + D-glyceraldehyde 3-phosphate <=> D-erythrose 4-phosphate + D-xylulose 5-phosphate (EC 2.2.1.1; 2TRANSKETO-RXN)
   enzyme: transketolase, encoded by Zm00036ab089670, Zm00036ab245760, Zm00036ab389080, Zm00036ab400470
2. β-D-fructofuranose 6-phosphate + D-erythrose 4-phosphate <=> D-sedoheptulose 7-phosphate + D-glyceraldehyde 3-phosphate (EC 2.2.1.2; TRANSALDOL-RXN)
   enzyme: transaldolase, encoded by Zm00036ab146960, Zm00036ab178220, Zm00036ab375070
3. D-sedoheptulose 7-phosphate + D-glyceraldehyde 3-phosphate <=> D-ribose 5-phosphate + D-xylulose 5-phosphate (EC 2.2.1.1; 1TRANSKETO-RXN)
   enzyme: transketolase, encoded by Zm00036ab089670, Zm00036ab245760, Zm00036ab389080, Zm00036ab400470
4. D-ribose 5-phosphate <=> D-ribulose 5-phosphate (EC 5.3.1.6; RIB5PISOM-RXN)
   enzyme: ribose-5-phosphate isomerase, encoded by Zm00036ab029640, Zm00036ab167230, Zm00036ab219150, Zm00036ab310580
5. D-xylulose 5-phosphate <=> D-ribulose 5-phosphate (EC 5.1.3.1; RIBULP3EPIM-RXN)
   enzyme: ribulose-phosphate 3-epimerase, encoded by Zm00036ab005790, Zm00036ab327610, Zm00036ab413660
   follows step 3
6. D-ribulose 5-phosphate + ATP => H+ + D-ribulose-1,5-bisphosphate + ADP (EC 2.7.1.19; PHOSPHORIBULOKINASE-RXN)
   enzyme: phosphoribulokinase, encoded by Zm00036ab074170, Zm00036ab193800, Zm00036ab257500
   follows step 4
7. D-ribulose-1,5-bisphosphate + CO2 + H2O => 2 3-phospho-D-glycerate + 2 H+ (EC 4.1.1.39; RIBULOSE-BISPHOSPHATE-CARBOXYLASE-RXN)
   enzyme: ribulose-bisphosphate carboxylase, encoded by Zm00036ab027940, Zm00036ab050000, Zm00036ab095650, Zm00036ab202950, Zm00036ab276870, Zm00036ab290720, Zm00036ab383560, Zm00036ab391140, Zm00036ab416940, Zm00036ab448490, Zm00036ab448600, Zm00036ab448610, Zm00036ab448750, Zm00036ab449390, Zm00036ab449650, Zm00036ab449660, Zm00036ab449910, Zm00036ab450260, Zm00036ab450530, Zm00036ab450940, Zm00036ab451190, Zm00036ab451530, Zm00036ab451740, Zm00036ab452350, Zm00036ab452460, Zm00036ab452520, Zm00036ab453050, Zm00036ab453060, Zm00036ab453360, Zm00036ab453720, Zm00036ab453810, Zm00036ab453960, Zm00036ab455760
8. 3-phospho-D-glycerate <=> 2-phospho-D-glycerate (EC 5.4.2.12; 3PGAREARR-RXN)
   enzyme: phosphoglycerate mutase (2,3-diphosphoglycerate-independent), encoded by Zm00036ab016270, Zm00036ab031370, Zm00036ab141580, Zm00036ab153590, Zm00036ab253520, Zm00036ab253530, Zm00036ab379940, Zm00036ab387870, Zm00036ab422820
9. 2-phospho-D-glycerate <=> phosphoenolpyruvate + H2O (EC 4.2.1.11; 2PGADEHYDRAT-RXN)
   enzyme: phosphopyruvate hydratase, encoded by Zm00036ab012310, Zm00036ab027380, Zm00036ab059790, Zm00036ab070960, Zm00036ab101750, Zm00036ab160190, Zm00036ab209810, Zm00036ab214620, Zm00036ab267080, Zm00036ab278750, Zm00036ab321080, Zm00036ab388940, Zm00036ab408750
   follows step 7
10. H+ + phosphoenolpyruvate + ADP => pyruvate + ATP (EC 2.7.1.40; PEPDEPHOS-RXN)
   enzyme: pyruvate kinase, encoded by Zm00036ab024570, Zm00036ab053940, Zm00036ab062710, Zm00036ab068310, Zm00036ab132620, Zm00036ab161980, Zm00036ab173710, Zm00036ab202220, Zm00036ab310840, Zm00036ab401140, Zm00036ab418280, Zm00036ab446310
   follows step 7

Genes (84): Zm00036ab089670, Zm00036ab245760, Zm00036ab389080, Zm00036ab400470, Zm00036ab146960, Zm00036ab178220, Zm00036ab375070, Zm00036ab029640, Zm00036ab167230, Zm00036ab219150, Zm00036ab310580, Zm00036ab005790, Zm00036ab327610, Zm00036ab413660, Zm00036ab074170, Zm00036ab193800, Zm00036ab257500, Zm00036ab027940, Zm00036ab050000, Zm00036ab095650, Zm00036ab202950, Zm00036ab276870, Zm00036ab290720, Zm00036ab383560, Zm00036ab391140, Zm00036ab416940, Zm00036ab448490, Zm00036ab448600, Zm00036ab448610, Zm00036ab448750, Zm00036ab449390, Zm00036ab449650, Zm00036ab449660, Zm00036ab449910, Zm00036ab450260, Zm00036ab450530, Zm00036ab450940, Zm00036ab451190, Zm00036ab451530, Zm00036ab451740, Zm00036ab452350, Zm00036ab452460, Zm00036ab452520, Zm00036ab453050, Zm00036ab453060, Zm00036ab453360, Zm00036ab453720, Zm00036ab453810, Zm00036ab453960, Zm00036ab455760, Zm00036ab016270, Zm00036ab031370, Zm00036ab141580, Zm00036ab153590, Zm00036ab253520, Zm00036ab253530, Zm00036ab379940, Zm00036ab387870, Zm00036ab422820, Zm00036ab012310, Zm00036ab027380, Zm00036ab059790, Zm00036ab070960, Zm00036ab101750, Zm00036ab160190, Zm00036ab209810, Zm00036ab214620, Zm00036ab267080, Zm00036ab278750, Zm00036ab321080, Zm00036ab388940, Zm00036ab408750, Zm00036ab024570, Zm00036ab053940, Zm00036ab062710, Zm00036ab068310, Zm00036ab132620, Zm00036ab161980, Zm00036ab173710, Zm00036ab202220, Zm00036ab310840, Zm00036ab401140, Zm00036ab418280, Zm00036ab446310
